Glycogen biosynthesis in Paramagnetospirillum kuznetsovii

Class: Glycan biosynthesis. Proteins placed by automatic annotation (unreviewed entries).

Member: glucose-1-phosphate adenylyltransferase (EC 2.7.7.27). Genes: glgC (CU669_16160, A0A364NUR4)
  alpha-D-glucose 1-phosphate + ATP + H(+) = ADP-alpha-D-glucose + diphosphate [RHEA:12120]
Member: starch synthase (EC 2.4.1.21). Genes: glgA (CU669_14320, A0A364NWH9)
  [(1->4)-alpha-D-glucosyl](n) + ADP-alpha-D-glucose = [(1->4)-alpha-D-glucosyl](n+1) + ADP + H(+) [RHEA:18189]
Other members. Genes: glgB (CU669_10615, A0A364NYN8)
